One subsystem of AGORA2 Eggerthella lenta DSM 11863, a genome-scale metabolic model of Eggerthella lenta DSM 11863, version 2.01: 8 reactions and 16 genes.

reaction | equation | compartment | EC | gene rule | PMID
D-Glutamate hydro-lyase (cyclizing) | D-Glutamate <=> 5-Oxo-D-proline + H2O | cytosol | - | Eggerthella_lenta_DSM11863.CDS.788_CDS or Eggerthella_lenta_DSM11863.CDS.788 | -
glutamate racemase | D-Glutamate <=> L-glutamate | cytosol | 5.1.1.3 | Eggerthella_lenta_DSM11863.CDS.1581_CDS or Eggerthella_lenta_DSM11863.CDS.1581 | -
ATP:L-glutamate 1-phosphotransferase | ATP + L-glutamate + H+ <=> ADP + L-Glutamyl 1-phosphate | cytosol | - | Eggerthella_lenta_DSM11863.CDS.1807_CDS or Eggerthella_lenta_DSM11863.CDS.1807 | -
Glutamine Synthetase | ATP + L-glutamate + Ammonium => ADP + L-glutamine + H+ + phosphate | cytosol | 6.3.1.2 | (Eggerthella_lenta_DSM11863.CDS.1138_CDS or Eggerthella_lenta_DSM11863.CDS.1138) or (Eggerthella_lenta_DSM11863.CDS.1527_CDS or Eggerthella_lenta_DSM11863.CDS.1527) | -
L-Glutamate:NADP+ oxidoreductase (transaminating) | 2 L-glutamate + NADP+ <=> 2-Oxoglutarate + L-glutamine + H+ + NADPH | cytosol | 1.4.1.13 | unknown gene and (Eggerthella_lenta_DSM11863.CDS.1335 or Eggerthella_lenta_DSM11863.CDS.1335_CDS) | -
glutamate dehydrogenase (NADP) | L-glutamate + H2O + NADP+ <=> 2-Oxoglutarate + H+ + NADPH + Ammonium | cytosol | 1.4.1.4 | Eggerthella_lenta_DSM11863.CDS.1783_CDS or Eggerthella_lenta_DSM11863.CDS.1783 | -
Glutamate Decarboxylase | L-glutamate + H+ => 4-Aminobutanoate + CO2 | cytosol | 4.1.1.15 | Eggerthella_lenta_DSM11863.CDS.3198_CDS or Eggerthella_lenta_DSM11863.CDS.3198 | -
1-pyrroline-5-carboxylate dehydrogenase | 1-Pyrroline-5-carboxylate + 2 H2O + NAD+ => L-glutamate + H+ + NADH | cytosol | 1.5.1.12 | - | -

Genes: Eggerthella_lenta_DSM11863.CDS.1807_CDS, Eggerthella_lenta_DSM11863.CDS.1807, Eggerthella_lenta_DSM11863.CDS.1138_CDS, Eggerthella_lenta_DSM11863.CDS.1138, Eggerthella_lenta_DSM11863.CDS.1527_CDS, Eggerthella_lenta_DSM11863.CDS.1527, Eggerthella_lenta_DSM11863.CDS.3198_CDS, Eggerthella_lenta_DSM11863.CDS.3198, Eggerthella_lenta_DSM11863.CDS.1783_CDS, Eggerthella_lenta_DSM11863.CDS.1783, Eggerthella_lenta_DSM11863.CDS.788_CDS, Eggerthella_lenta_DSM11863.CDS.788, Eggerthella_lenta_DSM11863.CDS.1335, Eggerthella_lenta_DSM11863.CDS.1335_CDS, Eggerthella_lenta_DSM11863.CDS.1581_CDS, Eggerthella_lenta_DSM11863.CDS.1581

Subsystem: Glutamate metabolism